AGORA2 Geobacillus vulcani PSS1: Lipopolysaccharide biosynthesis
Organism: Geobacillus vulcani PSS1
3 reactions and 3 genes.
Reactions are grouped by the subsystem they have in other AGORA2 strains.

1. heptosyltransferase IV (LPS core synthesis), EC 2.4.1.56
   ADP-L-glycero-D-manno-heptose + glucosyl-glucosyl-galactosyl-glucosyl-inner core oligosaccharide lipid A => ADP + core oligosaccharide lipid A + H+  (cytoplasm)
   Genes: g.241237.CDS.593

2. 3-deoxy-manno-octulosonate cytidylyltransferase, EC 2.7.7.38
   CTP + 3-Deoxy-D-manno-2-octulosonate => CMP-3-deoxy-D-manno-octulosonate + Diphosphate  (cytoplasm)
   Genes: g.241237.CDS.2908

3. dTDP-4-dehydrorhamnose reductase, reversible, EC 1.1.1.133
   dTDP-4-dehydro-6-deoxy-L-mannose(2-) + H+ + NADPH <=> dTDP-L-rhamnose + NADP+  (cytoplasm)
   Genes: g.241237.CDS.988 or g.241237.CDS.988